Organism: Mus musculus (translated from human by orthology)
Evidence: text mining, prediction, high-throughput screens or automatic expansion of pathway diagrams; not curated as such by hand

Text-mined or predicted regulation:
- Transcription factors without a cited paper, each regulates transcription of [this gene product]: Ctcf, Egr1, Prdm14, Stat1 [PAZAR, DoRothEA confidence D]; Fos [HOCOMOCO, PAZAR, DoRothEA confidence C]

Target: Ptpn20
Identifier: O55082
Protein name: Tyrosine-protein phosphatase non-receptor type 20